Ubiquinone and other terpenoid-quinone biosynthesis - Methylacidiphilum kamchatkense
KEGG pathway mkc00130
Organism: Methylacidiphilum kamchatkense (Prokaryotes > Bacteria > Verrucomicrobiota > Methylacidiphilum)
The steps and any description are KEGG's general ones. This genome's genes are matched to them by orthology.
Class: Metabolism > Metabolism of cofactors and vitamins

[Menaquinone biosynthesis, futalosine pathway (module M00930, partly present)]
Step 1: Chorismate => 3-[(1-Carboxyvinyl)oxy]benzoate. Chorismate <=> 3-[(1-Carboxyvinyl)oxy]benzoate + H2O (R10666, EC 4.2.1.151). Catalysed by chorismate dehydratase: kam1_384.
Step 2: 3-[(1-Carboxyvinyl)oxy]benzoate => 6-Amino-6-deoxyfutalosine. S-Adenosyl-L-methionine + 3-[(1-Carboxyvinyl)oxy]benzoate + H2O <=> 6-Amino-6-deoxyfutalosine + L-Methionine + HCO3- (R10667, EC 2.5.1.120). Catalysed by aminodeoxyfutalosine synthase: kam1_401.
Step 3: 6-Amino-6-deoxyfutalosine => Futalosine. 6-Amino-6-deoxyfutalosine + H2O <=> Futalosine + Ammonia (R10695, EC 3.5.4.40). Catalysed by aminodeoxyfutalosine deaminase: kam1_1471.
Step 4: Futalosine => Dehypoxanthine futalosine. Reaction R08587. No gene is listed for this step.
Step 5: Dehypoxanthine futalosine => Cyclic dehypoxanthine futalosine. Dehypoxanthine futalosine + S-Adenosyl-L-methionine <=> Cyclic dehypoxanthine futalosine + 5'-Deoxyadenosine + L-Methionine (R08588, EC 1.21.98.1). Catalysed by cyclic dehypoxanthinyl futalosine synthase: kam1_385.
Step 6: Cyclic dehypoxanthine futalosine => 1,4-Dihydroxy-6-naphthoate. Cyclic dehypoxanthine futalosine <=> 1,4-Dihydroxy-6-naphthoate + Glycerone (R08589, EC 4.1.99.29). Catalysed by 5,8-dihydroxy-2-naphthoate synthase: kam1_2109.

[Further reactions]
  4-Hydroxybenzoate + all-trans-Polyprenyl diphosphate => 4-Hydroxy-3-polyprenylbenzoate. all-trans-Polyprenyl diphosphate + 4-Hydroxybenzoate <=> 4-Hydroxy-3-polyprenylbenzoate + Diphosphate (R05000, EC 2.5.1.39). Catalysed by 4-hydroxybenzoate polyprenyltransferase: kam1_400.
  2-Methoxy-6-all-trans-polyprenyl-1,4-benzoquinol => 5-Methoxy-2-methyl-3-(all-trans-polyprenyl)benzene-1,4-diol. S-Adenosyl-L-methionine + 2-Methoxy-6-all-trans-polyprenyl-1,4-benzoquinol <=> S-Adenosyl-L-homocysteine + 5-Methoxy-2-methyl-3-(all-trans-polyprenyl)benzene-1,4-diol (R09737, EC 2.1.1.201). Catalysed by demethylmenaquinone methyltransferase / 2-methoxy-6-polyprenyl-1,4-benzoquinol methylase: kam1_1131.
  Demethylmenaquinol => Menaquinol. Demethylmenaquinol + S-Adenosyl-L-methionine <=> Menaquinol + S-Adenosyl-L-homocysteine (R09736, EC 2.1.1.163). Catalysed by demethylmenaquinone methyltransferase / 2-methoxy-6-polyprenyl-1,4-benzoquinol methylase: kam1_1131.
  4-Hydroxy-3-polyprenylbenzoate => 2-Polyprenylphenol. 2-Polyprenylphenol + CO2 <=> 4-Hydroxy-3-polyprenylbenzoate (R04985, EC 4.1.1.98). Catalysed by 4-hydroxy-3-polyprenylbenzoate decarboxylase: kam1_467; flavin prenyltransferase: kam1_399.
  Phylloquinone => Phylloquinol. Phylloquinone + NADH + H+ <=> Phylloquinol + NAD+ (R03816, EC 1.6.5.2). Catalysed by NAD(P)H dehydrogenase (quinone): kam1_1352.
  Menaquinone => Menaquinol. Menaquinone + H+ + NADH <=> Menaquinol + NAD+ (R02964, EC 1.6.5.2). Catalysed by NAD(P)H dehydrogenase (quinone): kam1_1352.
  2-Polyprenyl-6-methoxy-1,4-benzoquinone + S-Adenosyl-L-methionine <=> 2-Polyprenyl-3-methyl-6-methoxy-1,4-benzoquinone + S-Adenosyl-L-homocysteine (R08774). Catalysed by demethylmenaquinone methyltransferase / 2-methoxy-6-polyprenyl-1,4-benzoquinol methylase: kam1_1131.
